Peptidoglycan biosynthesis in Prevotella buccae (metagenomic species pangenome msp_0616)
Subsystem of Gut microbiome atlas model msp_0616, a genome-scale metabolic model of Prevotella buccae (metagenomic species pangenome msp_0616). It holds 9 reactions.
The model file names no subsystems; reactions are grouped by the subsystem or pathway that their identifiers have in BiGG, VMH, KEGG or MetaCyc, so a group may be only a fragment of its pathway.

1. UDP-N-acetylmuramoyl-L-alanyl-D-glutamyl-L-lysine:alanyl-D-alanine, EC 6.3.2.10
   ATP + Ala-Ala + UDP-N-acetylmuramoyl-L-alanyl-D-glutamyl-L-lysine => ADP + Phosphate + H+ + UDP-N-acetylmuramoyl-L-alanyl-D-glutamyl-L-lysyl-D-alanyl-D-alanine  (cytosol)

2. UDP-N-acetylmuramoyl-L-alanyl-D-glutamyl-L-lysine:alanyl-D-alanine, EC 6.3.2.10
   ATP + Ala-Ala + UDP-N-acetylmuramoyl-L-alanyl-gamma-D-glutamyl-L-lysine => ADP + Phosphate + H+ + UDPMurAc(oyl-L-Ala-D-gamma-Glu-L-Lys-D-Ala-D-Ala)  (cytosol)

3. UDPMurAc(oyl-L-Ala-D-gamma-Glu-L-Lys-D-Ala-D-Ala):undecaprenyl-, EC 2.7.8.13
   Undecaprenylphosphate + UDPMurAc(oyl-L-Ala-D-gamma-Glu-L-Lys-D-Ala-D-Ala) <=> UMP + MurAc(oyl-L-Ala-D-gamma-Glu-L-Lys-D-Ala-D-Ala)-diphospho- undecaprenol  (cytosol)

4. UDPMurAc(oyl-L-Ala-D-gamma-Glu-L-Lys-D-Ala-D-Ala):undecaprenyl-, EC 2.7.8.13
   Undecaprenylphosphate + UDP-N-acetylmuramoyl-L-alanyl-D-glutamyl-6-carboxy-L-lysyl-D-alanyl- D-alanine <=> UMP + Undecaprenyl-diphospho-N-acetylmuramoyl-L-alanyl-D-glutamyl-meso-2-6-diaminopimeloyl-D-alanyl-D-alanine  (cytosol)

5. UDP-N-acetylglucosamine-N-acetylmuramyl-(pentapeptide)pyrophosphoryl-undecaprenol N-acetylglucosamine transferase, EC 2.4.1.227
   UDP-N-acetylglucosamine + Undecaprenyl-diphospho-N-acetylmuramoyl-L-alanyl-D-glutamyl-meso-2-6-diaminopimeloyl-D-alanyl-D-alanine <=> UDP + Undecaprenyl-diphospho-N-acetylmuramoyl--N-acetylglucosamine-L-ala-D-glu-meso-2-6-diaminopimeloyl-D-ala-D-ala  (cytosol)

6. UDP-N-acetylglucosamine-N-acetylmuramyl-(pentapeptide)pyrophosphoryl-undecaprenol N-acetylglucosamine transferase, EC 2.4.1.227
   UDP-N-acetylglucosamine + MurAc(oyl-L-Ala-D-gamma-Glu-L-Lys-D-Ala-D-Ala)-diphospho- undecaprenol <=> UDP + Undecaprenyl-diphospho-N-acetylmuramoyl-(N-acetylglucosamine)-L-alanyl-gamma-D-glutamyl-L-lysyl-D-alanyl-D-alanine  (cytosol)

7. Undecaprenyl-diphospho-N-acetylmuramoyl-(N-acetylglucosamine)-, EC 6.3.1.2
   ATP + NH3 + Undecaprenyl-diphospho-N-acetylmuramoyl-(N-acetylglucosamine)-L-alanyl-gamma-D-glutamyl-L-lysyl-D-alanyl-D-alanine => ADP + Phosphate + H+ + Undecaprenyl-diphospho-N-acetylmuramoyl-(N-acetylglucosamine)-L-alanyl-D-isoglutaminyl-L-lysyl-D-alanyl-D-alanine  (cytosol)

8. ATP:undecaprenol phosphotransferase, EC 2.7.1.66
   ATP + Undecaprenol => ADP + Undecaprenylphosphate  (cytosol)

9. Undecaprenyl-diphosphate phosphohydrolase, EC 3.6.1.27
   H2O + Bactoprenyl diphosphate => Phosphate + H+ + Undecaprenylphosphate  (cytosol)